# Protein biosynthesis > ribosome biogenesis > rRNA biosynthesis

Organism: Secale cereale
Source: MapMan bin assignment (PLAZA 5.0)

Protein biosynthesis > ribosome biogenesis > rRNA biosynthesis > rRNA transcription (8):
- GWHGASIY008458
- GWHGASIY010732
- GWHGASIY026460
- GWHGASIY026463
- GWHGASIY026465
- GWHGASIY037162
- GWHGASIY039007
- GWHGASIY039310

Protein biosynthesis > ribosome biogenesis > rRNA biosynthesis > post-transcriptional rRNA modification (25):
GWHGASIY016342, GWHGASIY007143, GWHGASIY041246, GWHGASIY009910, GWHGASIY032165, GWHGASIY032146, GWHGASIY034202, GWHGASIY006760, GWHGASIY023312, GWHGASIY038332, GWHGASIY006761, GWHGASIY004201, GWHGASIY004525, GWHGASIY005140, GWHGASIY041454, GWHGASIY008756, GWHGASIY042737, GWHGASIY008003, GWHGASIY007138, GWHGASIY039875, GWHGASIY007142, GWHGASIY037920, GWHGASIY015279, GWHGASIY019594, GWHGASIY019620

Protein biosynthesis > ribosome biogenesis > rRNA biosynthesis > rRNA processing factor (APUM23) (1):
- GWHGASIY032338

Protein biosynthesis > ribosome biogenesis > rRNA biosynthesis > rRNA processing factor (IRP1) (4):
GWHGASIY008607, GWHGASIY009201, GWHGASIY009202, GWHGASIY020064

Protein biosynthesis > ribosome biogenesis > rRNA biosynthesis > rRNA processing factor (RRP1) (1):
GWHGASIY002590

Protein biosynthesis > ribosome biogenesis > rRNA biosynthesis > RNA helicase (ROK1) (4):
- GWHGASIY024309
- GWHGASIY006906
- GWHGASIY006949
- GWHGASIY006941

Protein biosynthesis > ribosome biogenesis > rRNA biosynthesis > RNA endonuclease (FCF1) (1):
- GWHGASIY021698

Protein biosynthesis > ribosome biogenesis > rRNA biosynthesis > ITS1 rRNA removal (7):
- GWHGASIY023602
- GWHGASIY011001
- GWHGASIY009303
- GWHGASIY010996
- GWHGASIY031951
- GWHGASIY031952
- GWHGASIY009309

Protein biosynthesis > ribosome biogenesis > rRNA biosynthesis > ITS2 rRNA removal (7):
GWHGASIY031105, GWHGASIY009691, GWHGASIY037306, GWHGASIY037307, GWHGASIY037305, GWHGASIY018046, GWHGASIY043480

Identifier: 17.1.1
Parent bin: Protein biosynthesis > ribosome biogenesis
Child terms with annotated genes: Protein biosynthesis > ribosome biogenesis > rRNA biosynthesis > rRNA transcription (8); Protein biosynthesis > ribosome biogenesis > rRNA biosynthesis > post-transcriptional rRNA modification (25); Protein biosynthesis > ribosome biogenesis > rRNA biosynthesis > rRNA processing factor (APUM23) (1); Protein biosynthesis > ribosome biogenesis > rRNA biosynthesis > rRNA processing factor (IRP1) (4); Protein biosynthesis > ribosome biogenesis > rRNA biosynthesis > rRNA processing factor (RRP1) (1); Protein biosynthesis > ribosome biogenesis > rRNA biosynthesis > RNA helicase (ROK1) (4); Protein biosynthesis > ribosome biogenesis > rRNA biosynthesis > RNA endonuclease (FCF1) (1); Protein biosynthesis > ribosome biogenesis > rRNA biosynthesis > ITS1 rRNA removal (7); Protein biosynthesis > ribosome biogenesis > rRNA biosynthesis > ITS2 rRNA removal (7)
